Organism: Agarivorans albus MKT 106. Proteins placed by automatic annotation (unreviewed entries).

Sub-pathway: GMP from XMP (L-Gln route)
Step 1 of 1: GMP synthase (glutamine-hydrolyzing) (EC 6.3.5.2). Genes: guaA (AALB_1526, R9PSX8)
  XMP + L-glutamine + ATP + H2O = GMP + L-glutamate + AMP + diphosphate + 2 H(+) [RHEA:11680]

Pathway: GMP biosynthesis (purine metabolism) in Agarivorans albus MKT 106.
